L-methionine biosynthesis via salvage pathway in Secundilactobacillus paracollinoides

Class: Amino-acid biosynthesis. Proteins placed by automatic annotation (unreviewed entries).

Sub-pathway: S-methyl-5-thio-alpha-D-ribose 1-phosphate from S-methyl-5'-thioadenosine (hydrolase route)
Step 1 of 2: adenosylhomocysteine nucleosidase (EC 3.2.2.9). Genes: AYR63_11490 (A0A1B2J0B7)
  5'-deoxyadenosine + H2O = 5-deoxy-D-ribose + adenine [RHEA:29859]
